MapMan bin: Solute transport > carrier-mediated transport > MFS superfamily > OCT family > nicotinate transporter (NiaP)
Species: Elaeis guineensis
Database: MapMan bin assignment (PLAZA 5.0)
Identifier: 24.2.2.3.1
Parent bin: Solute transport > carrier-mediated transport > MFS superfamily > OCT family

Genes assigned to this bin (2):
- p5.00_sc00020_p0118
- p5.00_sc00077_p0009
